Pathway: Valine, leucine and isoleucine degradation - Loktanella salsilacus
KEGG pathway lsal00280
Organism: Loktanella salsilacus (Prokaryotes > Bacteria > Alphaproteobacteria > Loktanella)
The steps and any description are KEGG's general ones. This genome's genes are matched to them by orthology.
Class: Metabolism > Amino acid metabolism

Propanoyl-CoA metabolism, propanoyl-CoA => succinyl-CoA (module M00741, complete in this genome):
(1) Propanoyl-CoA => (S)-Methylmalonyl-CoA. ATP + Propanoyl-CoA + HCO3- <=> ADP + Orthophosphate + (S)-Methylmalonyl-CoA (R01859, EC 6.4.1.3). Catalysed by propionyl-CoA carboxylase alpha subunit: KBK07_03580; propionyl-CoA carboxylase beta subunit: KBK07_03560.
(2) (S)-Methylmalonyl-CoA <=> (R)-Methylmalonyl-CoA. (R)-Methylmalonyl-CoA <=> (S)-Methylmalonyl-CoA (R02765, EC 5.1.99.1). Catalysed by methylmalonyl-CoA/ethylmalonyl-CoA epimerase: mce (KBK07_11050).
(3) (R)-Methylmalonyl-CoA <=> Succinyl-CoA (R00833, EC 5.4.99.2). Catalysed by methylmalonyl-CoA mutase: scpA (KBK07_03595).

Leucine degradation, leucine => acetoacetate + acetyl-CoA (module M00036, partly present):
(1) L-Leucine <=> 4-Methyl-2-oxopentanoate. L-Leucine + 2-Oxoglutarate <=> 4-Methyl-2-oxopentanoate + L-Glutamate (R01090, EC 2.6.1.42). Catalysed by branched-chain amino acid aminotransferase: KBK07_01565, KBK07_14825.
(2) 4-Methyl-2-oxopentanoate + Enzyme N6-(lipoyl)lysine => [Dihydrolipoyllysine-residue (2-methylpropanoyl)transferase] S-(3-methylbutanoyl)dihydrolipoyllysine. Reaction R07601 then R07602. No gene is listed for this step.
(3) [Dihydrolipoyllysine-residue (2-methylpropanoyl)transferase] S-(3-methylbutanoyl)dihydrolipoyllysine => 3-Methylbutanoyl-CoA + Enzyme N6-(dihydrolipoyl)lysine. Reaction R04097. No gene is listed for this step.
(4) Enzyme N6-(dihydrolipoyl)lysine => Enzyme N6-(lipoyl)lysine. Enzyme N6-(dihydrolipoyl)lysine + NAD+ <=> Enzyme N6-(lipoyl)lysine + NADH + H+ (R07618, EC 1.8.1.4). Catalysed by dihydrolipoyl dehydrogenase: lpdA (KBK07_01360), lpdA (KBK07_05700).
(5) From the product of step 3: 3-Methylbutanoyl-CoA => 3-Methylcrotonyl-CoA. 3-Methylbutanoyl-CoA + FAD <=> 3-Methylcrotonyl-CoA + FADH2 (R04095, EC 1.3.8.4, 1.3.8.7). Catalysed by acyl-CoA dehydrogenase: KBK07_07810, KBK07_09305; isovaleryl-CoA dehydrogenase: KBK07_09040.
(6) 3-Methylcrotonyl-CoA => 3-Methylglutaconyl-CoA. ATP + 3-Methylcrotonyl-CoA + HCO3- <=> ADP + Orthophosphate + 3-Methylglutaconyl-CoA (R04138, EC 6.4.1.4). Catalysed by 3-methylcrotonyl-CoA carboxylase alpha subunit: KBK07_09020; 3-methylcrotonyl-CoA carboxylase beta subunit: KBK07_09025.
(7) 3-Methylglutaconyl-CoA <=> (S)-3-Hydroxy-3-methylglutaryl-CoA. Reaction R02085. No gene is listed for this step.
(8) (S)-3-Hydroxy-3-methylglutaryl-CoA => Acetoacetate. Reaction R01360. No gene is listed for this step.

Further reactions:
  (S)-2-Methylbutanoyl-CoA => 2-Methylbut-2-enoyl-CoA. (S)-2-Methylbutanoyl-CoA + Acceptor <=> 2-Methylbut-2-enoyl-CoA + Reduced acceptor (R03172, EC 1.3.8.7). Catalysed by acyl-CoA dehydrogenase: KBK07_07810, KBK07_09305.
  2-Methylbut-2-enoyl-CoA => (2S,3S)-3-Hydroxy-2-methylbutanoyl-CoA. (2S,3S)-3-Hydroxy-2-methylbutanoyl-CoA <=> 2-Methylbut-2-enoyl-CoA + H2O (R04204, EC 4.2.1.17). Catalysed by 3-hydroxyacyl-CoA dehydrogenase / enoyl-CoA hydratase / 3-hydroxybutyryl-CoA epimerase: KBK07_10665.
  (2S,3S)-3-Hydroxy-2-methylbutanoyl-CoA <=> 2-Methylacetoacetyl-CoA. (2S,3S)-3-Hydroxy-2-methylbutanoyl-CoA + NAD+ <=> 2-Methylacetoacetyl-CoA + NADH + H+ (R04203, EC 1.1.1.35). Catalysed by 3-hydroxyacyl-CoA dehydrogenase / enoyl-CoA hydratase / 3-hydroxybutyryl-CoA epimerase: KBK07_10665.
  Acetyl-CoA <=> Acetoacetyl-CoA. 2 Acetyl-CoA <=> CoA + Acetoacetyl-CoA (R00238, EC 2.3.1.9). Catalysed by acetyl-CoA C-acetyltransferase: KBK07_09510, KBK07_10655, KBK07_12195, KBK07_13310, KBK07_13415, KBK07_14715, KBK07_17840.
  2-Methylpropanoyl-CoA => 2-Methylprop-2-enoyl-CoA. 2-Methylpropanoyl-CoA + Acceptor <=> 2-Methylprop-2-enoyl-CoA + Reduced acceptor (R02661, EC 1.3.8.7). Catalysed by acyl-CoA dehydrogenase: KBK07_07810, KBK07_09305.
  2-Methylprop-2-enoyl-CoA => (S)-3-Hydroxyisobutyryl-CoA. 2-Methylprop-2-enoyl-CoA + H2O <=> (S)-3-Hydroxyisobutyryl-CoA (R04224, EC 4.2.1.17). Catalysed by 3-hydroxyacyl-CoA dehydrogenase / enoyl-CoA hydratase / 3-hydroxybutyryl-CoA epimerase: KBK07_10665.
  (S)-3-Hydroxyisobutyrate <=> (S)-Methylmalonate semialdehyde. (S)-3-Hydroxyisobutyrate + NAD+ <=> (S)-Methylmalonate semialdehyde + NADH + H+ (R05066, EC 1.1.1.31). Catalysed by 3-hydroxyisobutyrate dehydrogenase: mmsB (KBK07_05715), KBK07_10905.
  (S)-Methylmalonate semialdehyde => Methylmalonate. (S)-Methylmalonate semialdehyde + NAD+ + H2O <=> Methylmalonate + NADH + H+ (R03869, EC 1.2.1.3). Catalysed by aldehyde dehydrogenase (NAD+): KBK07_10185, KBK07_14035, KBK07_14625.
  Methylmalonate => (R)-Methylmalonyl-CoA. Methylmalonate + CoA + ATP <=> (R)-Methylmalonyl-CoA + AMP + Diphosphate (R03383, EC 6.2.1.-). Catalysed by malonyl-CoA/methylmalonyl-CoA synthetase: KBK07_16870.
  3-Methylcrotonyl-CoA <=> 3-Hydroxyisovaleryl-CoA. 3-Hydroxyisovaleryl-CoA <=> 3-Methylcrotonyl-CoA + H2O (R04137, EC 4.2.1.17). Catalysed by 3-hydroxyacyl-CoA dehydrogenase / enoyl-CoA hydratase / 3-hydroxybutyryl-CoA epimerase: KBK07_10665.
  Acetoacetate <=> Acetoacetyl-CoA. Succinyl-CoA + Acetoacetate <=> Succinate + Acetoacetyl-CoA (R00410, EC 2.8.3.5). Catalysed by 3-oxoacid CoA-transferase subunit A: KBK07_12955; 3-oxoacid CoA-transferase subunit B: KBK07_12960.
  L-Valine <=> 3-Methyl-2-oxobutanoic acid. L-Valine + 2-Oxoglutarate <=> 3-Methyl-2-oxobutanoic acid + L-Glutamate (R01214, EC 2.6.1.42). Catalysed by branched-chain amino acid aminotransferase: KBK07_01565, KBK07_14825.
  2-Methyl-3-oxopropanoate => Propanoyl-CoA. 2-Methyl-3-oxopropanoate + CoA + NAD+ <=> Propanoyl-CoA + CO2 + NADH + H+ (R00922, EC 1.2.1.27). Catalysed by malonate-semialdehyde dehydrogenase (acetylating) / methylmalonate-semialdehyde dehydrogenase: KBK07_05730.
  L-Isoleucine <=> (S)-3-Methyl-2-oxopentanoic acid. L-Isoleucine + 2-Oxoglutarate <=> (S)-3-Methyl-2-oxopentanoic acid + L-Glutamate (R02199, EC 2.6.1.42). Catalysed by branched-chain amino acid aminotransferase: KBK07_01565, KBK07_14825.
  L-3-Aminoisobutanoate <=> (S)-Methylmalonate semialdehyde. L-3-Aminoisobutanoate + 2-Oxoglutarate <=> (S)-Methylmalonate semialdehyde + L-Glutamate (R04188, EC 2.6.1.22). Catalysed by 4-aminobutyrate aminotransferase / (S)-3-amino-2-methylpropionate transaminase / 5-aminovalerate transaminase: gabT (KBK07_04600).

Modules complete in this genome:
  Propanoyl-CoA metabolism, propanoyl-CoA => succinyl-CoA (M00741)
